A KEGG organism pathway
Organism: Nonomuraea phyllanthi (Prokaryotes > Bacteria > Actinomycetota > Nonomuraea)
Genes are placed on KEGG's reference pathway by orthology. The organism may not use every step.

## Genes
arc (GBF35_32150): proteasome ATPase [K13527]
prcA (GBF35_32110): proteasome subunit alpha [K03432; EC 3.4.25.1]
prcB (GBF35_32115): proteasome subunit beta [K03433; EC 3.4.25.1]

This pathway is Proteasome - Nonomuraea phyllanthi.
KEGG pathway now03050
Class: Genetic Information Processing > Folding, sorting and degradation
